Coenzyme metabolism > iron-sulfur cluster assembly machinery > plastid-to-cytosol iron-sulfur cluster transfer
Cucumis sativus L., MapMan bin assignment (PLAZA 5.0)

Identifier: 7.11.4
Parent bin: Coenzyme metabolism > iron-sulfur cluster assembly machinery
Child terms with annotated genes: Coenzyme metabolism > iron-sulfur cluster assembly machinery > plastid-to-cytosol iron-sulfur cluster transfer > transfer factor (NEET) (1)

Coenzyme metabolism > iron-sulfur cluster assembly machinery > plastid-to-cytosol iron-sulfur cluster transfer > transfer factor (NEET) (1):
CsaV3_5G005490
